One subsystem of EMBL GEMs Pseudoalteromonas espejiana ATCC 29659, a genome-scale metabolic model of Pseudoalteromonas espejiana ATCC 29659: 5 reactions and 3 genes.
The model file names no subsystems; reactions are grouped by the subsystem or pathway that their identifiers have in BiGG, VMH, KEGG or MetaCyc, so a group may be only a fragment of its pathway.

- Starch => Dextrin in the extracellular space. Alpha amylase (EC 3.2.1.1), encoded by WP_089346730.1.
- H2O + Formamide => Formate + Ammonium in the cytosol. FORAMD (EC 3.5.1.49), no gene assigned.
- 2 Glyoxylate + H+ => CO2 + 2 Hydroxy 3 oxopropanoate in the cytosol. Glyoxalate carboligase (EC 4.1.1.47), no gene assigned.
- (R)-Glycerate + NAD+ <=> H+ + NADH + 2 Hydroxy 3 oxopropanoate in the cytosol. 2 hydroxy 3 oxopropionate reductase  NAD (EC 1.1.1, 1.1.1.60), encoded by WP_089347938.1.
- 2 H2O + Dextrin => 2 D-Glucose in the cytosol. Maltodextrin glucosidase  dextrin, encoded by WP_089347462.1.

Genes: WP_089346730.1, WP_089347938.1, WP_089347462.1

Subsystem: Carbohydrates and related molecules